CTP biosynthesis via de novo pathway in Cellulomonas gilvus ATCC 13127

Class: Pyrimidine metabolism. Proteins placed by automatic annotation (unreviewed entries).

Sub-pathway: UDP from UMP (UMPK route)
Step 1 of 1: UMP kinase (EC 2.7.4.22). Genes: pyrH (Celgi_2096, F7ZZV3)
  UMP + ATP = UDP + ADP [RHEA:24400]

Sub-pathway: CTP from UDP
Step 2 of 2: CTP synthase (glutamine hydrolyzing) (EC 6.3.4.2). Genes: pyrG (Celgi_1932, F8A7N2)
  UTP + L-glutamine + ATP + H2O = CTP + L-glutamate + ADP + phosphate + 2 H(+) [RHEA:26426]
  UTP + NH4(+) + ATP = CTP + ADP + phosphate + 2 H(+) [RHEA:16597]
  L-glutamine + H2O = L-glutamate + NH4(+) [RHEA:15889]
